One subsystem of EMBL GEMs Hahella chejuensis KCTC 2396, a genome-scale metabolic model of Hahella chejuensis KCTC 2396: 11 reactions and 10 genes.
The model file names no subsystems; reactions are grouped by the subsystem or pathway that their identifiers have in BiGG, VMH, KEGG or MetaCyc, so a group may be only a fragment of its pathway.

- D-Glucose 6-phosphate + NADP+ <-> 6-phospho-D-glucono-1,5-lactone + H+ + NADPH in the cytosol. Glucose 6-phosphate dehydrogenase (EC 1.1.1.49), encoded by WP_041598351.1.
- 6-phospho-D-glucono-1,5-lactone + H2O -> 6-Phospho-D-gluconate + H+ in the cytosol. 6-phosphogluconolactonase (EC 3.1.1.31), encoded by WP_011394337.1.
- 6-Phospho-D-gluconate -> 2-Dehydro-3-deoxy-D-gluconate 6-phosphate + H2O in the cytosol. 6-phosphogluconate dehydratase (EC 4.2.1.12), encoded by WP_011394420.1 or WP_011395400.1.
- 2-Dehydro-3-deoxy-D-gluconate 6-phosphate -> Glyceraldehyde 3-phosphate + Pyruvate in the cytosol. 2-dehydro-3-deoxy-phosphogluconate aldolase (EC 4.1.2.55), encoded by WP_011394338.1.
- Glyceraldehyde 3-phosphate + Sedoheptulose 7-phosphate <-> D-Erythrose 4-phosphate + D-Fructose 6-phosphate in the cytosol. Transaldolase (EC 2.2.1.2), encoded by WP_011396244.1.
- D-Erythrose 4-phosphate + D-Xylulose 5-phosphate <-> D-Fructose 6-phosphate + Glyceraldehyde 3-phosphate in the cytosol. Transketolase (EC 2.2.1.1), encoded by WP_011395466.1.
- Alpha-D-Ribose 5-phosphate + D-Xylulose 5-phosphate <-> Glyceraldehyde 3-phosphate + Sedoheptulose 7-phosphate in the cytosol. Transketolase (EC 2.2.1.1), encoded by WP_011395466.1.
- D-Glucose 6-phosphate <-> Beta D glucose 6 phosphate in the cytosol. Glucose 6 phosphate isomerase (EC 5.3.1.9), encoded by WP_011399969.1.
- NADP+ + Beta D glucose 6 phosphate -> 6-phospho-D-glucono-1,5-lactone + H+ + NADPH in the cytosol. Beta-D-Glucose-6-phosphate NADP+ 1-oxoreductase (EC 1.1.1.49), encoded by WP_041598351.1.
- Alpha-D-Ribose 5-phosphate <-> D-Ribulose 5-phosphate in the cytosol. Ribose-5-phosphate isomerase (EC 5.3.1.6), encoded by WP_011395018.1.
- D-Ribulose 5-phosphate <-> D-Xylulose 5-phosphate in the cytosol. Ribulose 5-phosphate 3-epimerase (EC 5.1.3.1), encoded by WP_011399818.1.

Subsystem: Pentose phosphate pathway